Protein translocation > nucleus > nucleocytoplasmic transport > nuclear pore complex (NPC)
Brassica oleracea, MapMan bin assignment (PLAZA 5.0)

Identifier: 23.5.1.1
Parent bin: Protein translocation > nucleus > nucleocytoplasmic transport
Child terms with annotated genes: Protein translocation > nucleus > nucleocytoplasmic transport > nuclear pore complex (NPC) > outer ring (17); Protein translocation > nucleus > nucleocytoplasmic transport > nuclear pore complex (NPC) > inner ring (6); Protein translocation > nucleus > nucleocytoplasmic transport > nuclear pore complex (NPC) > linker subcomplex (3); Protein translocation > nucleus > nucleocytoplasmic transport > nuclear pore complex (NPC) > transmembrane ring (3); Protein translocation > nucleus > nucleocytoplasmic transport > nuclear pore complex (NPC) > nuclear basket (8); Protein translocation > nucleus > nucleocytoplasmic transport > nuclear pore complex (NPC) > central subcomplex (11); Protein translocation > nucleus > nucleocytoplasmic transport > nuclear pore complex (NPC) > cytoplasmic filaments (2)

Protein translocation > nucleus > nucleocytoplasmic transport > nuclear pore complex (NPC) > outer ring (17):
BolC1t00559H, BolC1t05000H, BolC2t09716H, BolC3t15027H, BolC3t17809H, BolC4t22385H, BolC4t27268H, BolC4t27335H, BolC4t28262H, BolC5t32536H, BolC5t34029H, BolC6t38106H, BolC6t38107H, BolC6t40401H, BolC7t46282H, BolC8t50833H, BolC9t54684H

Protein translocation > nucleus > nucleocytoplasmic transport > nuclear pore complex (NPC) > inner ring (6):
- BolC5t30028H
- BolC7t43085H
- BolC3t18387H
- BolC6t37597H
- BolC7t46773H
- BolC8t52091H

Protein translocation > nucleus > nucleocytoplasmic transport > nuclear pore complex (NPC) > linker subcomplex (3):
BolC4t28411H BolC8t50885H BolC9t59878H

Protein translocation > nucleus > nucleocytoplasmic transport > nuclear pore complex (NPC) > transmembrane ring (3):
BolC2t08411H BolC6t37108H BolC6t39777H

Protein translocation > nucleus > nucleocytoplasmic transport > nuclear pore complex (NPC) > nuclear basket (8):
BolC3t16701H, BolC1t05369H, BolC3t17078H, BolC6t35869H, BolC3t21386H, BolC6t40336H, BolC6t38157H, BolC6t36574H

Protein translocation > nucleus > nucleocytoplasmic transport > nuclear pore complex (NPC) > central subcomplex (11):
BolC3t20222H, BolC4t24894H, BolC4t22226H, BolC8t49004H, BolC4t24360H, BolC5t29604H, BolC5t33769H, BolC3t19647H, BolC9t59592H, BolC9t55160H, BolC1t00204H

Protein translocation > nucleus > nucleocytoplasmic transport > nuclear pore complex (NPC) > cytoplasmic filaments (2):
BolC6t39968H, BolC3t21593H
